Organism: Sus scrofa

Receptors in cell-cell communication lists:
LEPR (Leptin receptor): listed by ConnectomeDB2025; inferred from the human pair; PMID 11344130

Ligand: APOD